Organism: Mangrovimonas spongiae. Proteins placed by automatic annotation (unreviewed entries).

Other members. Genes: EJA19_01110 (A0A3R9MB09)

Pathway: UDP-alpha-D-xylose biosynthesis (nucleotide-sugar biosynthesis) in Mangrovimonas spongiae.
